Regulon: maker-scaffold4349-snap-gene-1.41 targets
Species: Eragrostis tef
Database: PlantRegMap
Method: promoter motif matches that lie in conserved elements or pass the FunTFBS conservation filter

Targets with a functional binding site (FunTFBS) (5):
maker-scaffold346-snap-gene-1.51, maker-scaffold3905-snap-gene-0.20, snap_masked-scaffold8372-abinit-gene-0.15, maker-scaffold4070-augustus-gene-0.16, maker-scaffold7261-augustus-gene-0.17

Targets with a motif in a conserved element (26):
augustus_masked-scaffold5749-abinit-gene-1.4 augustus_masked-scaffold7156-abinit-gene-1.4 maker-scaffold100-snap-gene-1.57 maker-scaffold105-snap-gene-0.34 maker-scaffold12566-augustus-gene-0.17 maker-scaffold13705-augustus-gene-0.11 maker-scaffold2476-snap-gene-0.38 maker-scaffold3078-augustus-gene-3.49 maker-scaffold3382-snap-gene-0.28 maker-scaffold376-snap-gene-1.35 maker-scaffold4018-augustus-gene-0.10 maker-scaffold4420-snap-gene-1.26 maker-scaffold453-snap-gene-1.29 maker-scaffold4873-snap-gene-0.28 maker-scaffold5360-snap-gene-0.16 maker-scaffold599-snap-gene-0.54 maker-scaffold6004-snap-gene-0.58 maker-scaffold636-snap-gene-0.24 maker-scaffold6836-augustus-gene-0.38 maker-scaffold7613-augustus-gene-0.35 maker-scaffold850-augustus-gene-0.26 maker-scaffold977-augustus-gene-0.31 snap_masked-scaffold1003-abinit-gene-2.14 snap_masked-scaffold323-abinit-gene-0.8 snap_masked-scaffold4163-abinit-gene-1.22
snap_masked-scaffold6812-abinit-gene-0.23
